TCA cycle IV (2-oxoglutarate decarboxylase) in Corynebacterium pseudopelargi
Subsystem of Corynebacterium-Pseudopelargi (paromita98/RECONSTRUCTION-OF-GENOME-SCALE-METABOLIC-MODEL), a genome-scale metabolic model of Corynebacterium pseudopelargi. It holds 27 reactions and 12 genes.

- NAD + L-Malate <=> H+ + NADH + Oxaloacetate in the cytosol. (S)-malate:NAD+ oxidoreductase (EC 1.1.1.37), encoded by NZ_CP033898_1_551187_552155. KEGG R00342; MetaNetX MNXR101439.
- H2O + Acetyl-CoA + Oxaloacetate => H+ + CoA + Citrate in the cytosol. acetyl-CoA:oxaloacetate C-acetyltransferase (thioester-hydrolysing) (EC 2.3.3.3, 2.3.3.16, 2.3.3.1, 4.1.3.7), no gene assigned. KEGG R00351; MetaNetX MNXR96920.
- Citrate <=> Isocitrate in the cytosol. citrate hydroxymutase (EC 4.2.1.3, 4.2.1.4), encoded by NZ_CP033898_1_1172510_1169700. KEGG R01324; MetaNetX MNXR95384.
- NADP + Isocitrate => CO2 + 2-Oxoglutarate + NADPH in the cytosol. Isocitrate:NADP+ oxidoreductase (decarboxylating) (EC 1.1.1.42), encoded by NZ_CP033898_1_1877828_1880023. KEGG R00267; MetaNetX MNXR100781.
- H+ + 2-Oxoglutarate => CO2 + 4-Oxobutanoate in the cytosol. 2-Oxoglutarate carboxy-lyase (EC 4.1.1.71), encoded by NZ_CP033898_1_1508682_1512398. KEGG R00272; MetaNetX MNXR102243.
- H2O + NADP + 4-Oxobutanoate => 2 H+ + NADPH + Succinate in the cytosol. Succinate-semialdehyde:NADP+ oxidoreductase (EC 1.2.1.79), encoded by NZ_CP033898_1_149869_148412 or NZ_CP033898_1_1668525_1667101 or NZ_CP033898_1_1733882_1732407 or NZ_CP033898_1_1740714_1742144 or NZ_CP033898_1_743720_742254. KEGG R00714; MetaNetX MNXR104541.
- Succinate + Ubiquinone-8 => Fumarate + Ubiquinol-8 in the cytosol. fumarate reductase complex (i.e. FRD, involved in anaerobic respiration, repressed in aerobic respiration) (EC 1.3.5.1), encoded by NZ_CP033898_1_2139553_2138837.
- L-Malate <=> H2O + Fumarate in the cytosol. (S)-malate hydro-lyase (fumarate-forming) (EC 4.2.1.2), encoded by NZ_CP033898_1_1201986_1203389 or NZ_CP033898_1_1567044_1568423. KEGG R01082; MetaNetX MNXR99705.
- Fumarate + Menaquinol 8 => Succinate + Menaquinone 8 in the cytosol. fumarate reductase (EC 1.3.5.1), no gene assigned.
- Succinate + Ubiquinone-6 => Fumarate + Ubiquinol-6 in the cytosol. Succinic dehydrogenase (EC 1.3.5.1), encoded by NZ_CP033898_1_2139553_2138837.
- Fumarate + 2-Demethylmenaquinol 8 => Succinate + 2-Demethylmenaquinone 8 in the cytosol. fumarate reductase (EC 1.3.5.1), no gene assigned.
- Fumarate [cytosol] + mql7 [extracellular space] <=> Succinate [cytosol] + Menaquinone 7 [extracellular space]. succinate dehydrogenase (menaquinol 7:0 proton) (EC 1.3.5.1), no gene assigned.
- Fumarate [cytosol] + methymenaquinol 7 [extracellular space] => Succinate [cytosol] + methylmenaquinone 7 [extracellular space]. succinate dehydrogenase (methylmenaquinol 7: 0proton) (EC 1.3.5.1), no gene assigned.
- H+ + 2-Oxoglutarate + Isochorismate => CO2 + Pyruvate + SHCHC in the cytosol. menaquinone biosynthesis protein-related (EC 4.1.1.71), encoded by NZ_CP033898_1_1508682_1512398.
- NADP + Isocitrate <=> H+ + NADPH + Oxalosuccinate in the cytosol. Isocitrate:NADP+ oxidoreductase (decarboxylating) (EC 1.1.1.42), encoded by NZ_CP033898_1_1877828_1880023. KEGG R01899; MetaNetX MNXR105340.
- H+ + Oxalosuccinate => CO2 + 2-Oxoglutarate in the cytosol. oxalosuccinate carboxy-lyase (2-oxoglutarate-forming) (EC 1.1.1.42), encoded by NZ_CP033898_1_1877828_1880023. KEGG R00268; MetaNetX MNXR105305.
- NADP + D-threo-Isocitric acid <=> H+ + NADPH + Oxalosuccinate in the cytosol. Isocitrate:NADP+ oxidoreductase (EC 1.1.1.42), encoded by NZ_CP033898_1_1877828_1880023.
- NADP + D-erythro-Isocitric acid <=> H+ + NADPH + Oxalosuccinate in the cytosol. Isocitrate:NADP+ oxidoreductase (EC 1.1.1.42), encoded by NZ_CP033898_1_1877828_1880023.
- Isocitrate <=> H2O + cis-Aconitate in the cytosol. isocitrate hydro-lyase (cis-aconitate-forming) (EC 4.2.1.3, 4.2.1.4), encoded by NZ_CP033898_1_1172510_1169700. KEGG R01900; MetaNetX MNXR95387.
- Citrate <=> H2O + cis-Aconitate in the cytosol. citrate hydro-lyase (cis-aconitate-forming) (EC 4.2.1.3, 4.2.1.4), encoded by NZ_CP033898_1_1172510_1169700. KEGG R01325; MetaNetX MNXR95386.
- D-threo-Isocitric acid <=> H2O + cis-Aconitate in the cytosol. isocitrate hydro-lyase (cis-aconitate-forming) (EC 4.2.1.3, 4.2.1.4), encoded by NZ_CP033898_1_1172510_1169700.
- D-erythro-Isocitric acid <=> H2O + cis-Aconitate in the cytosol. isocitrate hydro-lyase (cis-aconitate-forming) (EC 4.2.1.3, 4.2.1.4), encoded by NZ_CP033898_1_1172510_1169700.
- Citrate <=> D-threo-Isocitric acid in the cytosol. citrate hydroxymutase (EC 4.2.1.3, 4.2.1.4), encoded by NZ_CP033898_1_1172510_1169700.
- NADP + D-threo-Isocitric acid => CO2 + 2-Oxoglutarate + NADPH in the cytosol. Isocitrate:NADP+ oxidoreductase (decarboxylating) (EC 1.1.1.42), encoded by NZ_CP033898_1_1877828_1880023.
- Citrate <=> D-erythro-Isocitric acid in the cytosol. citrate hydroxymutase (EC 4.2.1.3, 4.2.1.4), encoded by NZ_CP033898_1_1172510_1169700.
- NADP + D-erythro-Isocitric acid => CO2 + 2-Oxoglutarate + NADPH in the cytosol. Isocitrate:NADP+ oxidoreductase (decarboxylating) (EC 1.1.1.42), encoded by NZ_CP033898_1_1877828_1880023.
- CO2 + Succinatesemialdehyde-thiamindiphosphateanion => H+ + TPP + 2-Oxoglutarate in the cytosol. alpha-ketoglutarate decarboxylase (EC 4.1.1.71), encoded by NZ_CP033898_1_1508682_1512398.